AMP biosynthesis via salvage pathway in Dyadobacter jejuensis

Class: Purine metabolism. Proteins placed by automatic annotation (unreviewed entries).

Sub-pathway: AMP from ADP
Step 1 of 1: adenylate kinase (EC 2.7.4.3). Genes: adk (CLV98_101169, A0A316ARW6)
  AMP + ATP = 2 ADP [RHEA:12973]
